Organism: Coffea canephora
Source: MapMan bin assignment (PLAZA 5.0)

Genes assigned to this bin (1):
- Cc03_g05380

MapMan bin: Amino acid metabolism > degradation > branched-chain amino acid > acyl-CoA dehydrogenase oxidation > ETF electron transfer flavoprotein heterodimer > subunit beta
Identifier: 4.2.7.8.1.2
Parent bin: Amino acid metabolism > degradation > branched-chain amino acid > acyl-CoA dehydrogenase oxidation > ETF electron transfer flavoprotein heterodimer
